AGORA2 Alistipes onderdonkii ERR2230093: Terpenoid backbone biosynthesis
Organism: Alistipes onderdonkii ERR2230093
13 reactions and 7 genes.

- Glyceraldehyde 3-phosphate + H+ + Pyruvate -> CO2 + 1-deoxy-D-xylulose 5-phosphate in the cytosol. 1-deoxy-D-xylulose 5-phosphate synthase (EC 4.1.3.37), encoded by ERR2230093.contigs.RAST.CDS.2291.
- 1-deoxy-D-xylulose 5-phosphate + H+ + NADPH <-> 2-C-methyl-D-erythritol 4-phosphate + NADP+ in the cytosol. 1-deoxy-D-xylulose reductoisomerase, reversible (EC 1.1.1.267), encoded by ERR2230093.contigs.RAST.CDS.1155.
- 2-C-methyl-D-erythritol 4-phosphate + CTP + H+ -> 4-(cytidine 5-diphospho)-2-C-methyl-D-erythritol + Diphosphate in the cytosol. 2-C-methyl-D-erythritol 4-phosphate cytidylyltransferase (EC 2.7.7.60), encoded by ERR2230093.contigs.RAST.CDS.2991.
- 4-(cytidine 5-diphospho)-2-C-methyl-D-erythritol + ATP -> 2-phospho-4-(cytidine 5-diphospho)-2-C-methyl-D-erythritol + ADP + H+ in the cytosol. 4-(cytidine 5-diphospho)-2-C-methyl-D-erythritol kinase (EC 2.7.1.148), encoded by ERR2230093.contigs.RAST.CDS.3011.
- 2-phospho-4-(cytidine 5-diphospho)-2-C-methyl-D-erythritol -> 2-C-methyl-D-erythritol 2,4-cyclodiphosphate + CMP in the cytosol. 2-C-methyl-D-erythritol 2,4-cyclodiphosphate synthase (EC 4.6.1.12), encoded by ERR2230093.contigs.RAST.CDS.1484.
- 2-C-methyl-D-erythritol 2,4-cyclodiphosphate + NADH -> 1-hydroxy-2-methyl-2-(E)-butenyl 4-diphosphate + H2O + NAD+ in the cytosol. 2C-methyl-D-erythritol 2,4 cyclodiphosphate dehydratase (EC 1.17.7.1), encoded by ERR2230093.contigs.RAST.CDS.756.
- 1-hydroxy-2-methyl-2-(E)-butenyl 4-diphosphate + H+ + NADH -> Dimethylallyl diphosphate + H2O + NAD+ in the cytosol. 1-hydroxy-2-methyl-2-(E)-butenyl 4-diphosphate reductase (dmpp) (EC 1.17.1.2), encoded by ERR2230093.contigs.RAST.CDS.473.
- 1-hydroxy-2-methyl-2-(E)-butenyl 4-diphosphate + H+ + NADPH <-> Dimethylallyl diphosphate + H2O + NADP+ in the cytosol. 4-hydroxy-3-methylbut-2-enyl diphosphate reductase (NADP), reversible (EC 1.17.1.2), encoded by ERR2230093.contigs.RAST.CDS.473.
- 1-hydroxy-2-methyl-2-(E)-butenyl 4-diphosphate + H+ + NADH -> H2O + Isopentenyl diphosphate + NAD+ in the cytosol. 1-hydroxy-2-methyl-2-(E)-butenyl 4-diphosphate reductase (ipdp) (EC 1.17.1.2), encoded by ERR2230093.contigs.RAST.CDS.473.
- all-trans-Heptaprenyl diphosphate + Isopentenyl diphosphate -> all-trans-Octaprenyl diphosphate + Diphosphate in the cytosol. all-trans-Heptaprenyltransferase (EC 2.5.1.90), no gene assigned.
- all-trans-Hexaprenyl diphosphate + Isopentenyl diphosphate -> all-trans-Heptaprenyl diphosphate + Diphosphate in the cytosol. trans-hexaprenyltranstransferase (EC 2.5.1.30), no gene assigned.
- Farnesyl diphosphate + 3 Isopentenyl diphosphate -> all-trans-Hexaprenyl diphosphate + 3 Diphosphate in the cytosol. Hexaprenyl-pyrophosphate-synthase (EC 2.5.1.83), no gene assigned.
- 1-hydroxy-2-methyl-2-(E)-butenyl 4-diphosphate + H+ + NADPH -> H2O + Isopentenyl diphosphate + NADP+ in the cytosol. isopentenyl-diphosphateNAD(P)+ oxidoreductase (EC 1.17.1.2), encoded by ERR2230093.contigs.RAST.CDS.473.